Organism: Mus musculus (translated from human by orthology)
Evidence: text mining, prediction, high-throughput screens or automatic expansion of pathway diagrams; not curated as such by hand

Text-mined or predicted regulation:
Phosphorylation at Ser779 by Mapk14 [KEA; PMID 17570479]
Phosphorylation at Ser781 by Cdk1 [KEA; PMID 17570479]; Mapk14 [KEA; PMID 17570479]
Phosphorylation at Ser797 by Cdk1 [KEA; PMID 17570479]; Gsk3b [KEA; PMID 17570479]

Target: Srrm1+VAR+S768T
Identifier: Q52KI8_VAR_S768T